# C5-Branched dibasic acid metabolism - Kosakonia radicincitans
KEGG pathway krd00660
Organism: Kosakonia radicincitans (Prokaryotes > Bacteria > Enterobacteria > Kosakonia)
Genes are placed on KEGG's reference pathway by orthology. The organism may not use every step.
Class: Metabolism > Carbohydrate metabolism

Isoleucine biosynthesis, pyruvate => 2-oxobutanoate (module M00535, partly present)
1) Pyruvate => (R)-2-Methylmalate. Reaction R07399. No gene is listed for this step.
2) (R)-2-Methylmalate <=> 2-Methylmaleate. (R)-2-Methylmalate <=> 2-Methylmaleate + H2O (R03896, EC 4.2.1.35). Catalysed by 3-isopropylmalate/(R)-2-methylmalate dehydratase large subunit: A3780_02635; 3-isopropylmalate/(R)-2-methylmalate dehydratase small subunit: leuD (A3780_02630).
3) 2-Methylmaleate <=> D-erythro-3-Methylmalate. 2-Methylmaleate + H2O <=> D-erythro-3-Methylmalate (R03898, EC 4.2.1.35). Catalysed by 3-isopropylmalate/(R)-2-methylmalate dehydratase large subunit: A3780_02635; 3-isopropylmalate/(R)-2-methylmalate dehydratase small subunit: leuD.
4) D-erythro-3-Methylmalate <=> 2-Oxobutanoate. 2-Oxobutanoate + CO2 + NADH + H+ <=> D-erythro-3-Methylmalate + NAD+ (R00994, EC 1.1.1.85). Catalysed by 3-isopropylmalate dehydrogenase: A3780_02640.

Further reactions
Pyruvate => (S)-2-Acetolactate. (S)-2-Acetolactate + CO2 <=> 2 Pyruvate (R00226, EC 2.2.1.6). Catalysed by acetolactate synthase I/II/III large subunit: A3780_02655, A3780_20895, A3780_24555, A3780_25455; acetolactate synthase I/III small subunit: ilvH (A3780_02660), A3780_24550; acetolactate synthase II small subunit: ilvM (A3780_25460).
(S)-2-Acetolactate => (R)-Acetoin. (S)-2-Acetolactate <=> (R)-Acetoin + CO2 (R02948, EC 4.1.1.5). Catalysed by acetolactate decarboxylase: A3780_20900.
Itaconate <=> Itaconyl-CoA. ATP + Itaconate + CoA <=> ADP + Orthophosphate + Itaconyl-CoA (R02404, EC 6.2.1.5). Catalysed by succinyl-CoA synthetase alpha subunit: A3780_06690; succinyl-CoA synthetase beta subunit: sucC (A3780_06685).
